# Rheumatoid arthritis - Eulemur rufifrons (Bennett's brown lemur)
KEGG pathway eruf05323
Organism: Eulemur rufifrons (Bennett's brown lemur) (Eukaryotes > Animals > Mammals > Primates)
Projected from a reference pathway through KEGG orthologs, so not all of it need apply to this organism.
Only part of this genome's gene assignments is listed here.
Class: Human Diseases > Immune disease

## Interactions and regulation (reference wiring, genes placed by orthology)
  Key: -> activation, -| inhibition, => induced expression, =| repressed expression, --- binding, -+- dissociation, ..> indirect effect, -/- lost interaction, ... state change.
  CD80/CD86 -> CD28; CTLA4
  VEGFA -> FLT1
  ANGPT1 --- TEK
  ITGAL/ITGB2 --- ICAM1
  TLR2/TLR4 -> JUN/FOS (indirect effect)
  TNFSF11 -> TNFRSF11A

## Genes
  138387138: cathepsin L [K01365; EC 3.4.22.15]
  CTSL (138387153): cathepsin L [K01365; EC 3.4.22.15]
  CTSK (138390024): cathepsin K [K01371; EC 3.4.22.38]
  138383883: matrix metalloproteinase-3 (stromelysin 1, progelatinase) [K01394; EC 3.4.24.17]
  ATP6V1A (138386300): V-type H+-transporting ATPase subunit A [K02145; EC 7.1.2.2]
  ATP6V0D2 (138381770): V-type H+-transporting ATPase subunit d [K02146]
  ATP6V0D1 (138402088): V-type H+-transporting ATPase subunit d [K02146]
  ATP6V1B2 (138393745): V-type H+-transporting ATPase subunit B [K02147]
  ATP6V1B1 (138399841): V-type H+-transporting ATPase subunit B [K02147]
  ATP6V1C1 (138381708): V-type H+-transporting ATPase subunit C [K02148]
  ATP6V1C2 (138399523): V-type H+-transporting ATPase subunit C [K02148]
  ATP6V1D (138380690): V-type H+-transporting ATPase subunit D [K02149]
  ATP6V1E1 (138397620): V-type H+-transporting ATPase subunit E [K02150]
  ATP6V1E2 (138400181): V-type H+-transporting ATPase subunit E [K02150]
  ATP6V1F (138377375): V-type H+-transporting ATPase subunit F [K02151]
  ATP6V1G3 (138375821): V-type H+-transporting ATPase subunit G [K02152]
  ATP6V1G1 (138387516): V-type H+-transporting ATPase subunit G [K02152]
  ATP6V1G2 (138395725): V-type H+-transporting ATPase subunit G [K02152]
  ATP6V0E2 (138377271): V-type H+-transporting ATPase subunit e [K02153]
  ATP6V0E1 (138393125): V-type H+-transporting ATPase subunit e [K02153]
  ATP6V0A4 (138377281): V-type H+-transporting ATPase subunit a [K02154]
  TCIRG1 (138385397): V-type H+-transporting ATPase subunit a [K02154]
  ATP6V0A1 (138392141): V-type H+-transporting ATPase subunit a [K02154]
  ATP6V0A2 (138401693): V-type H+-transporting ATPase subunit a [K02154]
  ATP6V0C (138394732): V-type H+-transporting ATPase 16kDa proteolipid subunit [K02155]
  TNF (138395379): tumor necrosis factor superfamily, member 2 [K03156]
  ATP6V0B (138389469): V-type H+-transporting ATPase 21kDa proteolipid subunit [K03661]
  ATP6AP1 (138379088): V-type H+-transporting ATPase S1 subunit [K03662]
  FOS (138380739): proto-oncogene protein c-fos [K04379]
  JUN (138389557): transcription factor AP-1 [K04448]
  IL1B (138399932): interleukin 1 beta [K04519]
  IFNG (138396723): interferon gamma [K04687]
  FLT1 (138382992): FMS-like tyrosine kinase 1 [K05096; EC 2.7.10.1]
  TEK (138387339): endothelial-specific receptor tyrosine kinase [K05121; EC 2.7.10.1]
  TNFRSF11A (138383247): tumor necrosis factor receptor superfamily member 11A [K05147]
  IL6 (138376969): interleukin 6 [K05405]
  CD80 (138385731): CD80 antigen [K05412]
  CD86 (138385736): CD86 antigen [K05413]
  IL11 (138375007): interleukin 11 [K05417]
  IL23A (138396903): interleukin 23 subunit alpha [K05426]
  CSF2 (138393020): granulocyte-macrophage colony-stimulating factor [K05427]
  IL15 (138398878): interleukin 15 [K05433]
  VEGFA (138395934): vascular endothelial growth factor A [K05448]
  CSF1 (138390898): macrophage colony-stimulating factor 1 [K05453]
  ANGPT1 (138381693): angiopoietin 1 [K05465]
  TNFSF11 (138382679): tumor necrosis factor ligand superfamily member 11 [K05473]
  TNFSF13 (138391895): tumor necrosis factor ligand superfamily member 13 [K05475]
  TNFSF13B (138382434): tumor necrosis factor ligand superfamily member 13B [K05476]
  IL18 (138384787): interleukin 18 [K05482]
  IL17A (138395737): interleukin 17A [K05489]
  138374562: growth-regulated protein homolog gamma-like [K05505]
  CXCL6 (138374865): C-X-C motif chemokine 5/6 [K05506]
  ITGAL (138394249): integrin alpha L [K05718]
  ITGB2 (138386042): integrin beta 2 [K06464]
  CD28 (138383322): CD28 antigen [K06470]
  ICAM1 (138389668): intercellular adhesion molecule 1 [K06490]
  CTLA4 (138383319): cytotoxic T-lymphocyte-associated protein 4 [K06538]
  CXCL8 (138374696): interleukin 8 [K10030]
  CXCL12 (138375955): C-X-C motif chemokine 12 [K10031]
  TLR2 (138398593): toll-like receptor 2 [K10159]
  TLR4 (138387524): toll-like receptor 4 [K10160]
  CCL5 (138391376): C-C motif chemokine 5 [K12499]
  TGFB1 (138374428): transforming growth factor beta-1 [K13375]
  TGFB2 (138375722): transforming growth factor beta-2 [K13376]
  TGFB3 (138380743): transforming growth factor beta-3 [K13377]
  ACP5 (138400863): tartrate-resistant acid phosphatase type 5 [K14379; EC 3.1.3.2]
  138391357: C-C motif chemokine 2-like [K14624]
  CCL20 (138381832): C-C motif chemokine 20 [K14625]
